One subsystem of AGORA2 Corynebacterium efficiens YS 314, a genome-scale metabolic model of Corynebacterium efficiens YS 314, version 2.01: 13 reactions and 16 genes.

- ATP + 5-Phospho-alpha-D-ribose 1-diphosphate → Diphosphate + 1-(5-Phosphoribosyl)-ATP in the cytosol. ATP phosphoribosyltransferase (EC 2.4.2.17), encoded by CE_RS08140.
- H2O + 1-(5-Phosphoribosyl)-ATP → H+ + Diphosphate + 1-(5-Phosphoribosyl)-AMP in the cytosol. phosphoribosyl-ATP pyrophosphatase (EC 3.6.1.31), encoded by (CE_RS08150 or CE_RS08145) and CE_RS09905.
- H2O + 1-(5-Phosphoribosyl)-AMP → 1-(5-Phosphoribosyl)-5-[(5-phosphoribosylamino)methylideneamino]imidazole-4-carboxamide in the cytosol. phosphoribosyl-AMP cyclohydrolase (EC 3.5.4.19), encoded by (CE_RS08145 or CE_RS08150) and CE_RS09905.
- 1-(5-Phosphoribosyl)-5-[(5-phosphoribosylamino)methylideneamino]imidazole-4-carboxamide ⇌ 5-[(5-phospho-1-deoxyribulos-1-ylamino)methylideneamino]-1-(5-phosphoribosyl)imidazole-4-carboxamide in the cytosol. 1-(5-phosphoribosyl)-5-[(5-phosphoribosylamino)methylideneamino)imidazole-4-carboxamide isomerase (EC 5.3.1.16), encoded by CE_RS09920.
- L-glutamine + 5-[(5-phospho-1-deoxyribulos-1-ylamino)methylideneamino]-1-(5-phosphoribosyl)imidazole-4-carboxamide → 5-Amino-1-(5-Phospho-D-ribosyl)imidazole-4-carboxamide + D-erythro-1-(Imidazol-4-yl)glycerol 3-phosphate + L-glutamate + H+ in the cytosol. Imidazole-glycerol-3-phosphate synthase (EC 2.4.2.-), encoded by CE_RS09925 and CE_RS09910.
- D-erythro-1-(Imidazol-4-yl)glycerol 3-phosphate → H2O + 3-(Imidazol-4-yl)-2-oxopropyl phosphate in the cytosol. imidazoleglycerol-phosphate dehydratase (EC 4.2.1.19), encoded by CE_RS09945.
- 2-Oxoglutarate + L-Histidinol phosphate ⇌ L-glutamate + 3-(Imidazol-4-yl)-2-oxopropyl phosphate in the cytosol. Histidinol-phosphate aminotransferase (EC 2.6.1.9), encoded by CE_RS09950 and CE_RS01215.
- N-Formimidoyl-L-glutamate + H2O + H+ → Formamide + L-glutamate in the cytosol. formimidoylglutamase (EC 3.5.3.8), encoded by CE_RS06310.
- H2O + L-Histidinol phosphate → L-Histidinol + phosphate in the cytosol. histidinol-phosphatase (EC 3.1.3.15), encoded by CE_RS09915 or CE_RS04160.
- L-Histidinol + NAD+ ⇌ H+ + L-Histidinal + NADH in the cytosol. L-histidinol:NAD+ oxidoreductase, encoded by CE_RS09955.
- H2O + L-Histidinal + NAD+ → 2 H+ + L-histidine + NADH in the cytosol. L-histidinal:NAD+ oxidoreductase, encoded by CE_RS09955.
- H2O + imidazole-4-acetaldehyde + NAD+ → 2 H+ + imidazol-4-ylacetate + NADH in the cytosol. Imidazole Acetaldeyde Dehydrogenase (EC 1.2.1.3), encoded by CE_RS12995.
- H2O + Indole-3-acetamide → indole-3-acetate + Ammonium in the cytosol. iad[c] amidohydrolase (EC 3.5.1.4), encoded by CE_RS12980.

Subsystem: Histidine metabolism